1-deoxy-D-xylulose 5-phosphate biosynthesis in Luteimonas cucumeris

Class: Metabolic intermediate biosynthesis. Proteins placed by automatic annotation (unreviewed entries).

Sub-pathway: 1-deoxy-D-xylulose 5-phosphate from D-glyceraldehyde 3-phosphate and pyruvate
Step 1 of 1: 1-deoxy-D-xylulose-5-phosphate synthase (EC 2.2.1.7). Genes: dxs (IP90_01181, A0A562LBN9)
  D-glyceraldehyde 3-phosphate + pyruvate + H(+) = 1-deoxy-D-xylulose 5-phosphate + CO2 [RHEA:12605]
